A KEGG organism pathway
Organism: Anaerocellum danielii (Prokaryotes > Bacteria > other Bacillota > Anaerocellum)
Genes are placed on KEGG's reference pathway by orthology. The organism may not use every step.

Interactions and regulation (reference wiring, genes placed by orthology)
* SOJ16_000552 [cheA]/SOJ16_002264 [cheA] activates SOJ16_000177 [cheY] group (SOJ16_000177 [cheY], SOJ16_000555 [cheY], SOJ16_000558 [cheY], SOJ16_002274 [cheY]) and cheB/SOJ16_000551 [cheB] by phosphorylation.
* cheB/SOJ16_000551 [cheB] activates and inhibits SOJ16_000202 [mcp]/SOJ16_000549 [mcp] by demethylation.
* SOJ16_000202 [mcp]/SOJ16_000549 [mcp] activates the complex of SOJ16_000550 [cheW]/SOJ16_002221 [cheW]/SOJ16_002263 [cheW] + SOJ16_000552 [cheA]/SOJ16_002264 [cheA].
* SOJ16_000177 [cheY] group acts indirectly on the complex of fliY + SOJ16_002277 [fliM] + fliG.
* SOJ16_000177 [cheY] group dissociates from SOJ16_002262 [cheC].
* SOJ16_002262 [cheC] binds SOJ16_002261 [cheD].
* SOJ16_002261 [cheD] activates SOJ16_000202 [mcp]/SOJ16_000549 [mcp].
* The complex of fliY + SOJ16_002277 [fliM] + fliG acts indirectly on the complex of SOJ16_001024 [motA] + SOJ16_001025 [motB].
* SOJ16_000554 [cheR] activates and inhibits SOJ16_000202 [mcp]/SOJ16_000549 [mcp] by methylation.
* SOJ16_002249 [cheX] inhibits SOJ16_000177 [cheY] group by dephosphorylation.
* fliY inhibits SOJ16_000177 [cheY] group by dephosphorylation.
* D-Ribose activates SOJ16_002371 [rbsB].

Genes
* SOJ16_000202: methyl-accepting chemotaxis protein [K03406]
* SOJ16_000549: methyl-accepting chemotaxis protein [K03406]
* SOJ16_002371: substrate-binding domain-containing protein [K10439]
* SOJ16_000552: chemotaxis protein CheA [K03407; EC 2.7.13.3]
* SOJ16_002264: chemotaxis protein CheA [K03407; EC 2.7.13.3]
* SOJ16_000550: chemotaxis protein CheW [K03408]
* SOJ16_002221: chemotaxis protein CheW [K03408]
* SOJ16_002263: chemotaxis protein CheW [K03408]
* SOJ16_000177: response regulator [K03413]
* SOJ16_000555: response regulator [K03413]
* SOJ16_000558: response regulator [K03413]
* SOJ16_002274: response regulator [K03413]
* SOJ16_002262: chemotaxis protein CheC [K03410]
* SOJ16_002249: chemotaxis protein CheX [K03409]
* cheB (SOJ16_000277): chemotaxis-specific protein-glutamate methyltransferase CheB [K03412; EC 3.1.1.61, 3.5.1.44]
* SOJ16_000551: chemotaxis response regulator protein-glutamate methylesterase [K03412; EC 3.1.1.61, 3.5.1.44]
* cheB (SOJ16_000796): chemotaxis-specific protein-glutamate methyltransferase CheB [K03412; EC 3.1.1.61, 3.5.1.44]
* SOJ16_002261: chemotaxis protein CheD [K03411; EC 3.5.1.44]
* SOJ16_000554: protein-glutamate O-methyltransferase CheR [K00575; EC 2.1.1.80]
* fliG (SOJ16_002289): flagellar motor switch protein FliG [K02410]
* SOJ16_002277: hypothetical protein [K02416]
* fliY (SOJ16_002275): flagellar motor switch phosphatase FliY [K02417]
* SOJ16_001024: flagellar motor protein [K02556]
* SOJ16_001025: OmpA family protein [K02557]

This pathway is Bacterial chemotaxis - Anaerocellum danielii.
KEGG pathway cdan02030
Class: Cellular Processes > Cell motility

Chemotaxis is the process by which cells sense chemical gradients in their environment and then move towards more favorable conditions. In chemotaxis, events at the receptors control autophosphorylation of the CheA histidine kinase, and the phosphohistidine is the substrate for the response regulator CheY, which catalyzes the transfer of the phosphoryl group to a conserved aspartate. The resulting CheY-P can interact with the switch mechanism in the motor. This interaction causes a change in behavior, such as in direction or speed of rotation of flagella.
